MapMan bin: Protein biosynthesis > organelle machinery > plastidial ribosome > small ribosomal subunit proteome > component psRPS4
Species: Oryza sativa Kitaake
Database: MapMan bin assignment (PLAZA 5.0)
Identifier: 17.7.2.2.4
Parent bin: Protein biosynthesis > organelle machinery > plastidial ribosome > small ribosomal subunit proteome

Genes assigned to this bin (1):
- OsKitaake10g067865
